EMBL GEMs Taylorella asinigenitalis MCE3: Valine, leucine, and isoleucine metabolism
Organism: Taylorella asinigenitalis MCE3
14 reactions and 10 genes.
The model file names no subsystems; reactions are grouped by the subsystem or pathway that their identifiers have in BiGG, VMH, KEGG or MetaCyc, so a group may be only a fragment of its pathway.

reaction | equation | compartment | EC | gene rule | PMID
ACLS: Acetolactate synthase | H+ + 2 Pyruvate → (S)-2-Acetolactate + CO2 | cytosol | 2.2.1.6 | WP_014111817.1 and WP_014111818.1 | -
KARA1: Ketol-acid reductoisomerase (2,3-dihydroxy-3-methylbutanoate) | (R)-2,3-Dihydroxy-3-methylbutanoate + NADP+ ⇌ (S)-2-Acetolactate + H+ + NADPH | cytosol | 1.1.1.86 | WP_014111816.1 | -
DHAD1: Dihydroxy-acid dehydratase (2,3-dihydroxy-3-methylbutanoate) | (R)-2,3-Dihydroxy-3-methylbutanoate → 3-Methyl-2-oxobutanoate + H2O | cytosol | 4.2.1.9 | WP_014110890.1 | -
IPPS: 2-isopropylmalate synthase | 3-Methyl-2-oxobutanoate + Acetyl-CoA + H2O → 3-Carboxy-3-hydroxy-4-methylpentanoate + CoA + H+ | cytosol | 2.3.3.13 | WP_014110714.1 | -
IPPMIb: 2-isopropylmalate hydratase | 2-Isopropylmaleate + H2O ⇌ 3-Carboxy-3-hydroxy-4-methylpentanoate | cytosol | 4.2.1.33 | WP_014111471.1 or (WP_014111471.1 and WP_014111472.1) | -
IPMD: 3-isopropylmalate dehydrogenase | 3-Carboxy-2-hydroxy-4-methylpentanoate + NAD+ → 3-Carboxy-4-methyl-2-oxopentanoate + H+ + NADH | cytosol | 1.1.1.85 | WP_014111473.1 | -
OMCDC: 2-Oxo-4-methyl-3-carboxypentanoate decarboxylation | 3-Carboxy-4-methyl-2-oxopentanoate + H+ → 4-Methyl-2-oxopentanoate + CO2 | cytosol | 1.1.1.85 | none (spontaneous) | -
LEUTAi: Leucine transaminase (irreversible) | 4-Methyl-2-oxopentanoate + L-Glutamate → 2-Oxoglutarate + L-Leucine | cytosol | 2.6.1.67 | WP_014111491.1 | -
ILETA: Isoleucine transaminase | 2-Oxoglutarate + L-Isoleucine ⇌ (S)-3-Methyl-2-oxopentanoate + L-Glutamate | cytosol | 2.6.1.42 | - | -
IPPMIa: 3-isopropylmalate dehydratase | 3-Carboxy-2-hydroxy-4-methylpentanoate ⇌ 2-Isopropylmaleate + H2O | cytosol | 4.2.1.33 | WP_014111471.1 or (WP_014111471.1 and WP_014111472.1) | -
THRD_L: L-threonine deaminase | L-Threonine → 2-Oxobutanoate + Ammonium | cytosol | 4.3.1.19 | WP_014110933.1 | -
ACHBS: 2-aceto-2-hydroxybutanoate synthase | 2-Oxobutanoate + H+ + Pyruvate → (S)-2-Aceto-2-hydroxybutanoate + CO2 | cytosol | 2.2.1.6 | WP_014111817.1 and WP_014111818.1 | -
KARA2: Ketol-acid reductoisomerase (2-Acetolactate) | (S)-2-Aceto-2-hydroxybutanoate + H+ + NADPH ⇌ (R)-2,3-Dihydroxy-3-methylpentanoate + NADP+ | cytosol | 1.1.1.86 | WP_014111816.1 | -
DHAD2: Dihydroxy-acid dehydratase (2,3-dihydroxy-3-methylpentanoate) | (R)-2,3-Dihydroxy-3-methylpentanoate → (S)-3-Methyl-2-oxopentanoate + H2O | cytosol | 4.2.1.9 | WP_014110890.1 | -